L-serine biosynthesis in Trichococcus palustris

Class: Amino-acid biosynthesis. Proteins placed by automatic annotation (unreviewed entries).

Sub-pathway: L-serine from 3-phospho-D-glycerate
Step 1 of 3: phosphoglycerate dehydrogenase (EC 1.1.1.95); 2-oxoglutarate reductase (EC 1.1.1.399). Genes: Tpal_219 (A0A143Y9P3)
  (2R)-3-phosphoglycerate + NAD(+) = 3-phosphooxypyruvate + NADH + H(+) [RHEA:12641]
  (R)-2-hydroxyglutarate + NAD(+) = 2-oxoglutarate + NADH + H(+) [RHEA:49612]
Step 2 of 3: phosphoserine transaminase (EC 2.6.1.52). Genes: serC (Tpal_218, A0A143Y7C5)
  O-phospho-L-serine + 2-oxoglutarate = 3-phosphooxypyruvate + L-glutamate [RHEA:14329]
  4-(phosphooxy)-L-threonine + 2-oxoglutarate = (R)-3-hydroxy-2-oxo-4-phosphooxybutanoate + L-glutamate [RHEA:16573]
